One subsystem of Gut microbiome atlas model msp_0384, a genome-scale metabolic model of unclassified Clostridiales 5 (metagenomic species pangenome msp_0384): 4 reactions.
The model file names no subsystems; reactions are grouped by the subsystem or pathway that their identifiers have in BiGG, VMH, KEGG or MetaCyc, so a group may be only a fragment of its pathway.

reaction | equation | compartment | EC | gene rule | PMID
membrane alanyl aminopeptidase | H2O + Cys-Gly ⇌ Glycine + L-Cysteine | cytosol | 3.4.11.2, 3.4.11.1, 3.4.11.23, 3.4.13.3 | - | -
gamma-L-Glutamyl-L-cysteine:glycine ligase (ADP-forming) | ATP + Glycine + gamma-Glutamylcysteine → ADP + Phosphate + GSH + H+ | cytosol | 6.3.2.3 | - | -
L-Glutamate:L-cysteine gamma-ligase (ADP-forming) | ATP + L-Glutamate + L-Cysteine → ADP + Phosphate + H+ + gamma-Glutamylcysteine | cytosol | 6.3.2.2 | - | -
S-adenosylmethioninamine:cadaverine 3-aminopropyltransferase | S-Adenosylmethioninamine + Cadaverine → H+ + 5-Methylthioadenosine + Aminopropylcadaverine | cytosol | 2.5.1.16 | - | -

Subsystem: Glutathione metabolism